Thiamine metabolism - Pseudorhodoplanes sinuspersici
KEGG pathway psin00730
Organism: Pseudorhodoplanes sinuspersici (Prokaryotes > Bacteria > Alphaproteobacteria > Pseudorhodoplanes)
Derived from the reference map by orthology, which does not show that the pathway is active here.
Class: Metabolism > Metabolism of cofactors and vitamins

[Thiamine biosynthesis, prokaryotes, AIR (+ DXP/glycine) => TMP/TPP (module M00895, partly present)]
(1) Sulfur-carrier protein => Adenylyl-[sulfur-carrier protein]. Reaction R07459. No gene is listed for this step.
(2) Adenylyl-[sulfur-carrier protein] => Thiocarboxy-[sulfur-carrier protein]. Reaction R07461. No gene is listed for this step.
(3) New starting compound: Glycine => Iminoglycine. Glycine + Oxygen <=> Iminoglycine + Hydrogen peroxide (R07463, EC 1.4.3.19). Catalysed by glycine oxidase: CAK95_01900.
(4) 1-Deoxy-D-xylulose 5-phosphate + Iminoglycine + Thiocarboxy-[sulfur-carrier protein] => 2-[(2R,5Z)-2-Carboxy-4-methylthiazol-5(2H)-ylidene]ethyl phosphate. 1-Deoxy-D-xylulose 5-phosphate + Iminoglycine + Thiocarboxy-[sulfur-carrier protein] <=> 2-[(2R,5Z)-2-Carboxy-4-methylthiazol-5(2H)-ylidene]ethyl phosphate + Sulfur-carrier protein + 2 H2O (R10247, EC 2.8.1.10). Catalysed by thiazole synthase: CAK95_01910.
(5) 2-[(2R,5Z)-2-Carboxy-4-methylthiazol-5(2H)-ylidene]ethyl phosphate => 2-(2-Carboxy-4-methylthiazol-5-yl)ethyl phosphate. Reaction R09977. No gene is listed for this step.
(6) New starting compound: Aminoimidazole ribotide => 4-Amino-2-methyl-5-(phosphooxymethyl)pyrimidine. Aminoimidazole ribotide + S-Adenosyl-L-methionine <=> 4-Amino-2-methyl-5-(phosphooxymethyl)pyrimidine + 5'-Deoxyadenosine + L-Methionine + Formate + CO (R03472, EC 4.1.99.17). Catalysed by phosphomethylpyrimidine synthase: CAK95_01920.
(7) 4-Amino-2-methyl-5-(phosphooxymethyl)pyrimidine => 4-Amino-5-hydroxymethyl-2-methylpyrimidine diphosphate. ATP + 4-Amino-2-methyl-5-(phosphooxymethyl)pyrimidine <=> ADP + 4-Amino-5-hydroxymethyl-2-methylpyrimidine diphosphate (R04509, EC 2.7.4.7). Catalysed by hydroxymethylpyrimidine/phosphomethylpyrimidine kinase: CAK95_17830.
(8) 4-Amino-5-hydroxymethyl-2-methylpyrimidine diphosphate + 2-(2-Carboxy-4-methylthiazol-5-yl)ethyl phosphate => Thiamin monophosphate. 4-Amino-5-hydroxymethyl-2-methylpyrimidine diphosphate + 2-(2-Carboxy-4-methylthiazol-5-yl)ethyl phosphate <=> Thiamin monophosphate + Diphosphate + CO2 (R10712, EC 2.5.1.3). Catalysed by thiamine-phosphate pyrophosphorylase: CAK95_01915, CAK95_04165.
(9) Thiamin monophosphate => Thiamin diphosphate. ATP + Thiamin monophosphate <=> ADP + Thiamin diphosphate (R00617, EC 2.7.4.16). Catalysed by thiamine-monophosphate kinase: CAK95_22430.

[Thiamine salvage pathway, HMP/HET => TMP (module M00899, partly present)]
(1) 5-(2-Hydroxyethyl)-4-methylthiazole => 4-Methyl-5-(2-phosphooxyethyl)thiazole. Reaction R04448. No gene is listed for this step.
(2) New starting compound: 4-Amino-5-hydroxymethyl-2-methylpyrimidine => 4-Amino-2-methyl-5-(phosphooxymethyl)pyrimidine. ATP + 4-Amino-5-hydroxymethyl-2-methylpyrimidine <=> ADP + 4-Amino-2-methyl-5-(phosphooxymethyl)pyrimidine (R03471, EC 2.7.1.49). Catalysed by hydroxymethylpyrimidine/phosphomethylpyrimidine kinase: CAK95_17830.
(3) 4-Amino-2-methyl-5-(phosphooxymethyl)pyrimidine => 4-Amino-5-hydroxymethyl-2-methylpyrimidine diphosphate. Reaction R04509 (CAK95_17830), as in step 7 of module M00895.
(4) 4-Amino-5-hydroxymethyl-2-methylpyrimidine diphosphate + 4-Methyl-5-(2-phosphooxyethyl)thiazole => Thiamin monophosphate. 4-Amino-5-hydroxymethyl-2-methylpyrimidine diphosphate + 4-Methyl-5-(2-phosphooxyethyl)thiazole <=> Diphosphate + Thiamin monophosphate (R03223, EC 2.5.1.3). Catalysed by thiamine-phosphate pyrophosphorylase: CAK95_01915, CAK95_04165.

[Further reactions]
  Thiamin monophosphate => Thiamine. Thiamin monophosphate + H2O <=> Thiamine + Orthophosphate (R02135, EC 3.1.3.1). Catalysed by alkaline phosphatase: CAK95_07925.
  Thiamin diphosphate => Thiamin triphosphate. Thiamin diphosphate + ADP <=> Thiamin triphosphate + AMP (R11319, EC 2.7.4.3). Catalysed by adenylate kinase: CAK95_21340.
  D-Glyceraldehyde 3-phosphate + Pyruvate => 1-Deoxy-D-xylulose 5-phosphate. Pyruvate + D-Glyceraldehyde 3-phosphate <=> 1-Deoxy-D-xylulose 5-phosphate + CO2 (R05636, EC 2.2.1.7). Catalysed by 1-deoxy-D-xylulose-5-phosphate synthase: CAK95_04505.
  [Enzyme]-cysteine + L-Cysteine => [Enzyme]-S-sulfanylcysteine. [Enzyme]-cysteine + L-Cysteine <=> [Enzyme]-S-sulfanylcysteine + L-Alanine (R07460, EC 2.8.1.7). Catalysed by cysteine desulfurase: CAK95_24975.
